Organism: Candidatus Walczuchella monophlebidarum. Proteins placed by automatic annotation (unreviewed entries).

Sub-pathway: L-valine from pyruvate
Step 1 of 4: acetolactate synthase (EC 2.2.1.6). Genes: ilvB (FNIIJ_146, A0A068DSQ9)
  2 pyruvate + H(+) = (2S)-2-acetolactate + CO2 [RHEA:25249]
Step 3 of 4: dihydroxy-acid dehydratase (EC 4.2.1.9). Genes: ilvD (FNIIJ_147, A0A068DNV2)
  (2R)-2,3-dihydroxy-3-methylbutanoate = 3-methyl-2-oxobutanoate + H2O [RHEA:24809]
  (2R,3R)-2,3-dihydroxy-3-methylpentanoate = (S)-3-methyl-2-oxopentanoate + H2O [RHEA:27694]

Not placed at a step:
Other members. Genes: ilvC (FNIIJ_144, A0A068DWN3)

Pathway: L-valine biosynthesis (amino-acid biosynthesis) in Candidatus Walczuchella monophlebidarum.
